Organism: Neisseria wadsworthii 9715. Proteins placed by automatic annotation (unreviewed entries).

Sub-pathway: S-methyl-5-thio-alpha-D-ribose 1-phosphate from S-methyl-5'-thioadenosine (hydrolase route)
Step 1 of 2: adenosylhomocysteine nucleosidase (EC 3.2.2.9); methylthioadenosine nucleosidase (EC 3.2.2.16). Genes: mtnN (HMPREF9370_1728, G4CRL8)
  S-methyl-5'-thioadenosine + H2O = 5-(methylsulfanyl)-D-ribose + adenine [RHEA:13617]
  5'-deoxyadenosine + H2O = 5-deoxy-D-ribose + adenine [RHEA:29859]
  S-adenosyl-L-homocysteine + H2O = S-(5-deoxy-D-ribos-5-yl)-L-homocysteine + adenine [RHEA:17805]

Pathway: L-methionine biosynthesis via salvage pathway (amino-acid biosynthesis) in Neisseria wadsworthii 9715.
